Flavobacterium_frigidarium_S26_bc22_testmultiplegenomes (TheMEMOLab/SalmonMicrobialGenomeAtlas_SMGA): Fructose and mannose metabolism
Organism: Flavobacterium frigidarium
9 reactions and 12 genes.

reaction | equation | compartment | EC | gene rule | PMID
FBA2: D-Fructose 1-Phosphate D-Glyceraldehyde-3-Phosphate-Lyase | D-Fructose 1-phosphate <-> Dihydroxyacetone phosphate + D-Glyceraldehyde | cytosol | 4.1.2.13 | Flavobacterium_frigidarium_S26_bc22__testmultiplegenomes.RAST.CDS.1259 | -
MAN1PT: mannose-1-phosphate guanylyltransferase | GTP + proton + D-Mannose 1-phosphate -> GDP-alpha-D-mannose(2-) + Diphosphate | cytosol | 2.7.7.13 | Flavobacterium_frigidarium_S26_bc22__testmultiplegenomes.RAST.CDS.1081 | -
GMAND: GDP-D-Mannose Dehydratase | GDP-alpha-D-mannose(2-) -> GDP-4-dehydro-6-deoxy-alpha-D-mannose(2-) + Water | cytosol | 4.2.1.47 | Flavobacterium_frigidarium_S26_bc22__testmultiplegenomes.RAST.CDS.1345 | -
GFUCS: GDP-L-Fucose Synthase | GDP-4-dehydro-6-deoxy-alpha-D-mannose(2-) + proton + Nicotinamide adenine dinucleotide phosphate - reduced -> GDP-L-fucose(2-) + Nicotinamide adenine dinucleotide phosphate | cytosol | 1.1.1.271 | Flavobacterium_frigidarium_S26_bc22__testmultiplegenomes.RAST.CDS.1347 | -
MAN1PT2: Mannose-1-Phosphate Guanylyltransferase (GDP) | GDP + proton + D-Mannose 1-phosphate -> GDP-alpha-D-mannose(2-) + hydrogenphosphate | cytosol | 2.7.7.22 | Flavobacterium_frigidarium_S26_bc22__testmultiplegenomes.RAST.CDS.1081 | -
MANAD_D: D-mannitol dehydrogenase | D-Mannitol + Nicotinamide adenine dinucleotide <-> D-Fructose + proton + Nicotinamide adenine dinucleotide - reduced | cytosol | - | Flavobacterium_frigidarium_S26_bc22__testmultiplegenomes.RAST.CDS.11 or Flavobacterium_frigidarium_S26_bc22__testmultiplegenomes.RAST.CDS.13 | -
HEX7: Hexokinase (D-Fructose:ATP) | ATP + D-Fructose -> ADP + D-Fructose 6-phosphate + proton | cytosol | 2.7.1.1, 2.7.1.4 | Flavobacterium_frigidarium_S26_bc22__testmultiplegenomes.RAST.CDS.949 or Flavobacterium_frigidarium_S26_bc22__testmultiplegenomes.RAST.CDS.2139 or Flavobacterium_frigidarium_S26_bc22__testmultiplegenomes.RAST.CDS.12 | -
MAN6PI: Mannose-6-Phosphate Isomerase | D-Mannose 6-phosphate <-> D-Fructose 6-phosphate | cytosol | 5.3.1.8 | Flavobacterium_frigidarium_S26_bc22__testmultiplegenomes.RAST.CDS.1040 | -
PMANM: Phosphomannomutase | D-Mannose 1-phosphate <-> D-Mannose 6-phosphate | cytosol | 5.4.2.8 | Flavobacterium_frigidarium_S26_bc22__testmultiplegenomes.RAST.CDS.91 or Flavobacterium_frigidarium_S26_bc22__testmultiplegenomes.RAST.CDS.234 | -